Ubiquinone biosynthesis in Danionella cerebrum

Class: Cofactor biosynthesis. Proteins placed by automatic annotation (unreviewed entries).

Member: 2-methoxy-6-polyprenyl-1,4-benzoquinol methylase (EC 2.1.1.201). Genes: COQ5 (DNTS_003190, A0A553Q409)
  a 2-methoxy-6-(all-trans-polyprenyl)benzene-1,4-diol + S-adenosyl-L-methionine = a 5-methoxy-2-methyl-3-(all-trans-polyprenyl)benzene-1,4-diol + S-adenosyl-L-homocysteine + H(+) [RHEA:28286]
Member: 3-demethylubiquinol 3-O-methyltransferase (EC 2.1.1.64); polyprenyldihydroxybenzoate methyltransferase (EC 2.1.1.114). Genes: COQ3 (DNTS_001351, A0A553Q3X9)
  a 3-demethylubiquinol + S-adenosyl-L-methionine = a ubiquinol + S-adenosyl-L-homocysteine + H(+) [RHEA:44380]
  a 3-demethylubiquinone + S-adenosyl-L-methionine = a ubiquinone + S-adenosyl-L-homocysteine [RHEA:81215]
  a 3,4-dihydroxy-5-(all-trans-polyprenyl)benzoate + S-adenosyl-L-methionine = a 4-hydroxy-3-methoxy-5-(all-trans-polyprenyl)benzoate + S-adenosyl-L-homocysteine + H(+) [RHEA:44452]
Member: 4-hydroxybenzoate polyprenyltransferase (EC 2.5.1.39). Genes: DNTS_034848 (A0A553NGS5)
  all-trans-decaprenyl diphosphate + 4-hydroxybenzoate = 4-hydroxy-3-(all-trans-decaprenyl)benzoate + diphosphate [RHEA:44564]
  menadiol + (2E,6E,10E)-geranylgeranyl diphosphate = menaquinol-4 + diphosphate [RHEA:74083]
Member: 3-demethoxyubiquinol 3-hydroxylase (EC 1.14.99.60). Genes: COQ7 (DNTS_014477, A0A553PVB6)
  a 5-methoxy-2-methyl-3-(all-trans-polyprenyl)benzene-1,4-diol + AH2 + O2 = a 3-demethylubiquinol + A + H2O [RHEA:50908]
Member: 4-hydroxy-3-methoxy-5-polyprenylbenzoate decarboxylase (EC 4.1.1.130). Genes: COQ4 (DNTS_013480, A0A553RMZ7)
  a 4-hydroxy-3-methoxy-5-(all-trans-polyprenyl)benzoate + H(+) = a 2-methoxy-6-(all-trans-polyprenyl)phenol + CO2 [RHEA:81179]
Member: 4-hydroxy-3-polyprenylbenzoate 5-hydroxylase (EC 1.14.15.45); 2-methoxy-6-polyprenylphenol 4-hydroxylase (EC 1.14.15.46). Genes: COQ6 (DNTS_034214, A0A553MYV8)
  a 4-hydroxy-3-(all-trans-polyprenyl)benzoate + 2 reduced [2Fe-2S]-[ferredoxin] + O2 + 2 H(+) = a 3,4-dihydroxy-5-(all-trans-polyprenyl)benzoate + 2 oxidized [2Fe-2S]-[ferredoxin] + H2O [RHEA:81195]
  a 2-methoxy-6-(all-trans-polyprenyl)phenol + 2 reduced [2Fe-2S]-[ferredoxin] + O2 + 2 H(+) = a 2-methoxy-6-(all-trans-polyprenyl)benzene-1,4-diol + 2 oxidized [2Fe-2S]-[ferredoxin] + H2O [RHEA:81183]
Other members. Genes: DNTS_010881 (A0A553PE62), DNTS_028485 (A0A553R7H1)
